EMBL GEMs Rhodovulum sulfidophilum DSM 1374: Transport, Outer Membrane
Organism: Rhodovulum sulfidophilum DSM 1374
15 reactions and 4 genes.
The model file names no subsystems; reactions are grouped by the subsystem or pathway that their identifiers have in BiGG, VMH, KEGG or MetaCyc, so a group may be only a fragment of its pathway.

reaction | equation | compartment | EC | gene rule | PMID
3MBtex: 3-methylbutanoic acid transport via diffusion (extracellular to periplasm) | 3-Methylbutanoic acid [extracellular space] <-> 3-Methylbutanoic acid [periplasm] | several | - | A6W98_RS17100 [WP_063490951_1] | -
4HBALDtex: 4-hydroxybenzaldehyde transport via diffusion (extracellular to periplasm) | 4-Hydroxybenzaldehyde [extracellular space] <-> 4-Hydroxybenzaldehyde [periplasm] | several | - | A6W98_RS17100 [WP_063490951_1] | -
BTOHtex: Butanol transport via diffusion (extracellular to periplasm) | Butanol [extracellular space] <-> Butanol [periplasm] | several | - | A6W98_RS17100 [WP_063490951_1] | -
BZALtex: Benzaldehyde transport via diffusion (Extra-organism to periplasm) | Benzaldehyde [periplasm] <-> Benzaldehyde [extracellular space] | several | - | A6W98_RS17100 [WP_063490951_1] | -
CRO4tex: Cromate transport via diffusion (extracellular to periplasm) | Chromate [extracellular space] <-> Chromate [periplasm] | several | - | A6W98_RS17100 [WP_063490951_1] | -
GUAtex: Guanine transport via diffusion (extracellular to periplasm) | Guanine [extracellular space] <-> Guanine [periplasm] | several | - | A6W98_RS17100 [WP_063490951_1] | -
K2L4Atex: KDO(2)-lipid IV A transport via vector (periplasm to extracellular) | KDO(2)-lipid IV(A) [periplasm] -> KDO(2)-lipid IV(A) [extracellular space] | several | - | - | -
OXFOtex: Oxalate:Formate antiporter (extracellular to periplasm) | Oxalate [extracellular space] <-> Oxalate [periplasm] | several | - | A6W98_RS17100 [WP_063490951_1] | -
PHEMEtiex: Protoheme transport irreversible out via diffusion (periplasm to extracellular) | Protoheme [periplasm] -> Protoheme [extracellular space] | several | - | - | -
SALCHS4FEtonex: Salmochelin S4 Fe III transport via ton system extracellular | H+ [periplasm] + Salmochelin-S4-Fe-III [extracellular space] -> H+ [cytosol] + Salmochelin-S4-Fe-III [periplasm] | several | - | - | -
TOLtex: Toluene  outer membrane porin transport | Toluene [extracellular space] <-> Toluene [periplasm] | several | - | A6W98_RS17100 [WP_063490951_1] | -
NOVBCNtex: Novobiocin transport via diffusion (extracellular to periplasm) | Novobiocin [extracellular space] <-> Novobiocin [periplasm] | several | - | none (spontaneous) | -
NOVBCNtpp: Novobiocin transport via TolC system | H+ [periplasm] + Novobiocin [periplasm] -> H+ [cytosol] + Novobiocin [extracellular space] | several | - | A6W98_RS09750 [WP_042460904_1] and A6W98_RS13685 [WP_042462324_1] and A6W98_RS09755 [WP_052677995_1] | -
RFAMPtex: Rifampin transport via diffusion (extracellular to periplasm) | Rifampin [extracellular space] <-> Rifampin [periplasm] | several | - | none (spontaneous) | -
RFAMPtpp: Rifampin transport via TolC system | H+ [periplasm] + Rifampin [periplasm] -> H+ [cytosol] + Rifampin [extracellular space] | several | - | A6W98_RS09750 [WP_042460904_1] and A6W98_RS13685 [WP_042462324_1] and A6W98_RS09755 [WP_052677995_1] | -

Genes: A6W98_RS17100, A6W98_RS09750, A6W98_RS13685, A6W98_RS09755